Glycolysis in Liquorilactobacillus cacaonum DSM 21116

Class: Carbohydrate degradation. Proteins placed by automatic annotation (unreviewed entries).

Sub-pathway: D-glyceraldehyde 3-phosphate and glycerone phosphate from D-glucose
Step 2 of 4: glucose-6-phosphate isomerase (EC 5.3.1.9). Genes: pgi (FC80_GL000510, A0A0R2CJK7)
  alpha-D-glucose 6-phosphate = beta-D-fructose 6-phosphate [RHEA:11816]
Step 3 of 4: 6-phosphofructokinase (EC 2.7.1.11). Genes: pfkA (FC80_GL001004, A0A0R2CIE0)
  beta-D-fructose 6-phosphate + ATP = beta-D-fructose 1,6-bisphosphate + ADP + H(+) [RHEA:16109]

Sub-pathway: D-glyceraldehyde 3-phosphate from glycerone phosphate
Step 1 of 1: triose-phosphate isomerase (EC 5.3.1.1). Genes: tpiA (FC80_GL001297, A0A0R2CPP7)
  D-glyceraldehyde 3-phosphate = dihydroxyacetone phosphate [RHEA:18585]

Sub-pathway: pyruvate from D-glyceraldehyde 3-phosphate
Step 2 of 5: phosphoglycerate kinase (EC 2.7.2.3). Genes: pgk (FC80_GL001298, A0A0R2CGF0)
  (2R)-3-phosphoglycerate + ATP = (2R)-3-phospho-glyceroyl phosphate + ADP [RHEA:14801]
Step 3 of 5: phosphoglycerate mutase (2,3-diphosphoglycerate-dependent) (EC 5.4.2.11); phosphoglycerate mutase (2,3-diphosphoglycerate-independent) (EC 5.4.2.12). Genes: gpmA (FC80_GL001384, A0A0R2CFI7), gpmA (FC80_GL000237, A0A0R2CKC6)
  (2R)-2-phosphoglycerate = (2R)-3-phosphoglycerate [RHEA:15901]
Step 4 of 5: phosphopyruvate hydratase (EC 4.2.1.11). Genes: eno (FC80_GL001296, A0A0R2CFF9)
  (2R)-2-phosphoglycerate = phosphoenolpyruvate + H2O [RHEA:10164]
Step 5 of 5: pyruvate kinase (EC 2.7.1.40). Genes: FC80_GL001003 (A0A0R2CH70)
  pyruvate + ATP = phosphoenolpyruvate + ADP + H(+) [RHEA:18157]
